A KEGG organism pathway
Organism: Fulvivirga ligni (Prokaryotes > Bacteria > Bacteroidota > Fulvivirga)
Derived from the reference map by orthology, which does not show that the pathway is active here.

[Reaction sequence 1]
1. Pyruvate + Thiamin diphosphate => 2-(alpha-Hydroxyethyl)thiamine diphosphate. Pyruvate + Thiamin diphosphate <=> 2-(alpha-Hydroxyethyl)thiamine diphosphate + CO2 (R00014, EC 1.2.4.1). Catalysed by pyruvate dehydrogenase E1 component subunit alpha: pdhA (LVD16_00990); pyruvate dehydrogenase E1 component subunit beta: LVD16_11375.
2. 2-(alpha-Hydroxyethyl)thiamine diphosphate + Enzyme N6-(lipoyl)lysine <=> [Dihydrolipoyllysine-residue acetyltransferase] S-acetyldihydrolipoyllysine + Thiamin diphosphate (R03270, EC 1.2.4.1). Catalysed by pyruvate dehydrogenase E1 component subunit alpha: pdhA; pyruvate dehydrogenase E1 component subunit beta: LVD16_11375.
3. [Dihydrolipoyllysine-residue acetyltransferase] S-acetyldihydrolipoyllysine <=> Acetyl-CoA + Enzyme N6-(dihydrolipoyl)lysine. Acetyl-CoA + Enzyme N6-(dihydrolipoyl)lysine <=> CoA + [Dihydrolipoyllysine-residue acetyltransferase] S-acetyldihydrolipoyllysine (R02569, EC 2.3.1.12). Catalysed by pyruvate dehydrogenase E2 component (dihydrolipoyllysine-residue acetyltransferase): LVD16_21665.
Alternative to steps 1-3: Pyruvate => Acetyl-CoA. Pyruvate + CoA + NAD+ <=> Acetyl-CoA + CO2 + NADH + H+ (R00209, EC 1.2.1.104). Catalysed by pyruvate dehydrogenase E1 component subunit alpha: pdhA; pyruvate dehydrogenase E1 component subunit beta: LVD16_11375; dihydrolipoyl dehydrogenase: lpdA (LVD16_05145), lpdA (LVD16_05755), LVD16_22550; pyruvate dehydrogenase E2 component (dihydrolipoyllysine-residue acetyltransferase): LVD16_21665.
4. Enzyme N6-(dihydrolipoyl)lysine <=> Enzyme N6-(lipoyl)lysine. Enzyme N6-(dihydrolipoyl)lysine + NAD+ <=> Enzyme N6-(lipoyl)lysine + NADH + H+ (R07618, EC 1.8.1.4). Catalysed by dihydrolipoyl dehydrogenase: lpdA, LVD16_22550.

[Reaction sequence 2]
1. Phosphoenolpyruvate + CO2 => Oxaloacetate. Orthophosphate + Oxaloacetate <=> H2O + Phosphoenolpyruvate + CO2 (R00345, EC 4.1.1.31). Catalysed by phosphoenolpyruvate carboxylase: LVD16_27160.
2. Oxaloacetate <=> (S)-Malate. (S)-Malate + NAD+ <=> Oxaloacetate + NADH + H+ (R00342, EC 1.1.1.37). Catalysed by malate dehydrogenase: mdh (LVD16_26700).

[Further reactions]
(S)-Malate <=> Pyruvate + CO2. (S)-Malate + NADP+ <=> Pyruvate + CO2 + NADPH + H+ (R00216, EC 1.1.1.40). Catalysed by malate dehydrogenase (oxaloacetate-decarboxylating)(NADP+): LVD16_00815.
Phosphoenolpyruvate => Pyruvate. ATP + Pyruvate <=> ADP + Phosphoenolpyruvate (R00200, EC 2.7.1.40). Catalysed by pyruvate kinase: LVD16_03345, pyk (LVD16_09930).
Acetyl phosphate => Acetate. Acetyl phosphate + H2O <=> Acetate + Orthophosphate (R00317, EC 3.6.1.7). Catalysed by acylphosphatase: LVD16_05800.
Acetate <=> Acetyl adenylate. ATP + Acetate <=> Diphosphate + Acetyl adenylate (R00316, EC 6.2.1.1). Catalysed by acetyl-CoA synthetase: acs (LVD16_02725).
Acetyl adenylate <=> Acetyl-CoA. Acetyl adenylate + CoA <=> AMP + Acetyl-CoA (R00236, EC 6.2.1.1). Catalysed by acetyl-CoA synthetase: acs.
Acetyl-CoA => Acetoacetyl-CoA. 2 Acetyl-CoA <=> CoA + Acetoacetyl-CoA (R00238, EC 2.3.1.9). Catalysed by acetyl-CoA C-acetyltransferase: LVD16_23350.
Acetyl-CoA => (S)-Malate. (S)-Malate + CoA <=> Acetyl-CoA + H2O + Glyoxylate (R00472, EC 2.3.3.9). Catalysed by malate synthase: aceB (LVD16_13540).
Pyruvate => Oxaloacetate. ATP + Pyruvate + HCO3- <=> ADP + Orthophosphate + Oxaloacetate (R00344, EC 6.4.1.1). Catalysed by pyruvate carboxylase: LVD16_21150.
Pyruvate => Acetate. Pyruvate + Ubiquinone + H2O <=> Acetate + Ubiquinol + CO2 (R03145, EC 1.2.5.1). Catalysed by pyruvate dehydrogenase (quinone): LVD16_11820.
Acetyl-CoA => Malonyl-CoA. ATP + Acetyl-CoA + HCO3- <=> ADP + Orthophosphate + Malonyl-CoA (R00742, EC 6.4.1.2). Catalysed by acetyl-CoA carboxylase, biotin carboxylase subunit: accC (LVD16_15525), accC (LVD16_24985); acetyl-CoA carboxylase carboxyl transferase subunit alpha: LVD16_16975; acetyl-CoA carboxylase carboxyl transferase subunit beta: accD (LVD16_05520); acetyl-CoA carboxylase biotin carboxyl carrier protein: accB (LVD16_24980).
Acetyl-CoA => alpha-Isopropylmalate. alpha-Isopropylmalate + CoA <=> Acetyl-CoA + 3-Methyl-2-oxobutanoic acid + H2O (R01213, EC 2.3.3.13). Catalysed by 2-isopropylmalate synthase: LVD16_08950.
(R)-Lactate <=> Pyruvate. (R)-Lactate + NAD+ <=> Pyruvate + NADH + H+ (R00704, EC 1.1.1.28). Catalysed by D-lactate dehydrogenase: LVD16_11295.
Oxaloacetate <=> Phosphoenolpyruvate. ATP + Oxaloacetate <=> ADP + Phosphoenolpyruvate + CO2 (R00341, EC 4.1.1.49). Catalysed by phosphoenolpyruvate carboxykinase (ATP): pckA (LVD16_15195), pckA (LVD16_18180).
Phosphoenolpyruvate => Pyruvate. Nucleoside triphosphate + Pyruvate <=> NDP + Phosphoenolpyruvate (R02320, EC 2.7.1.40). Catalysed by pyruvate kinase: LVD16_03345, pyk.
(S)-Malate <=> Fumarate. (S)-Malate <=> Fumarate + H2O (R01082, EC 4.2.1.2). Catalysed by fumarate hydratase, class II: fumC (LVD16_02475).
Ethanol <=> Acetaldehyde. Ethanol + NADP+ <=> Acetaldehyde + NADPH + H+ (R00746, EC 1.1.1.2). Catalysed by alcohol dehydrogenase (NADP+): LVD16_17955; alcohol dehydrogenase (NADP+): LVD16_12510.
Acetaldehyde <=> Acetate. Acetaldehyde + NADP+ + H2O <=> Acetate + NADPH + H+ (R00711, EC 1.2.1.-). Catalysed by aldehyde dehydrogenase: LVD16_13335.
(R)-S-Lactoylglutathione => (R)-Lactate. (R)-S-Lactoylglutathione + H2O <=> Glutathione + (R)-Lactate (R01736, EC 3.1.2.6). Catalysed by hydroxyacylglutathione hydrolase: LVD16_01795.
Methylglyoxal <=> (S)-Lactaldehyde. (S)-Lactaldehyde + NADP+ <=> Methylglyoxal + NADPH + H+ (R02260, EC 1.1.1.283). Catalysed by methylglyoxal/glyoxal reductase: LVD16_08790.

[Compounds on the reference map, across all species]
Pyruvate; Acetyl-CoA; Acetate; Oxaloacetate; Succinate; Formate; Thiamin diphosphate; Phosphoenolpyruvate; Malonyl-CoA; Acetaldehyde; Fumarate; (S)-Malate; (S)-Lactate; Acetyl phosphate; (R)-Lactate; Acetoacetyl-CoA; (S)-Lactaldehyde; Ethanol; Methylglyoxal; (R)-Lactaldehyde; (R)-2-Hydroxybutane-1,2,4-tricarboxylate; (R)-2-Ethylmalate; alpha-Isopropylmalate; Acetylenedicarboxylate; (R)-S-Lactoylglutathione; 2-Hydroxyethylenedicarboxylate; 2-(alpha-Hydroxyethyl)thiamine diphosphate; Acetyl adenylate; 2-Propylmalate; Enzyme N6-(lipoyl)lysine; Enzyme N6-(dihydrolipoyl)lysine; [Dihydrolipoyllysine-residue acetyltransferase] S-acetyldihydrolipoyllysine

This pathway is Pyruvate metabolism - Fulvivirga ligni.
KEGG pathway flw00620
Class: Metabolism > Carbohydrate metabolism

[Modules complete in this genome]
CAM (Crassulacean acid metabolism), dark (M00168)
Pyruvate oxidation, pyruvate => acetyl-CoA (M00307)

[Related pathways]
Glycolysis / Gluconeogenesis; Citrate cycle (TCA cycle); Fatty acid biosynthesis; Alanine, aspartate and glutamate metabolism; Glycine, serine and threonine metabolism; Valine, leucine and isoleucine biosynthesis; Lysine biosynthesis; Glyoxylate and dicarboxylate metabolism; Propanoate metabolism; Butanoate metabolism; Nicotinate and nicotinamide metabolism
